One subsystem of EMBL GEMs Polaribacter vadi LPB0003, a genome-scale metabolic model of Polaribacter vadi LPB0003: 7 reactions and 5 genes.
The model file names no subsystems; reactions are grouped by the subsystem or pathway that their identifiers have in BiGG, VMH, KEGG or MetaCyc, so a group may be only a fragment of its pathway.

reaction | equation | compartment | EC | gene rule | PMID
Imidazole glycerol 3 phosphate synthase | L-Glutamine + 5-[(5-phospho-1-deoxyribulos-1-ylamino)methylideneamino]-1-(5-phosphoribosyl)imidazole-4-carboxamide → 5-Amino-1-(5-Phospho-D-ribosyl)imidazole-4-carboxamide + D-erythro-1-(Imidazol-4-yl)glycerol 3-phosphate + L-Glutamate + 2 H+ | cytosol | 2.4.2.-, 4.1.3.-, 4.3.2. | WP_065318320.1 | -
Imidazolonepropionase | H2O + 4-Imidazolone-5-propanoate → N-Formimidoyl-L-glutamate | cytosol | 3.5.2, 3.5.2.7 | WP_065319812.1 | -
Methylmalonate semialdehyde dehydrogenase  acylating | Coenzyme A + Nicotinamide adenine dinucleotide + S Methylmalonate semialdehyde → CO2 + Nicotinamide adenine dinucleotide - reduced + Propanoyl-CoA | cytosol | - | - | -
Phosphoribosyl AMP cyclohydrolase | H+ + H2O + 1-(5-Phosphoribosyl)-AMP → 1-(5-Phosphoribosyl)-5-[(5-phosphoribosylamino)methylideneamino]imidazole-4-carboxamide | cytosol | 3.5.4.19 | WP_065318319.1 | -
Tryptophanase  L cysteine | L-Cysteine + H2O → H+ + Hydrogen sulfide + Ammonium + Pyruvate | cytosol | 4.4.1.1, 4.4.1.28, 4.4.1.8 | WP_065320008.1 | -
L methionine S oxide reductase  trdrd | Reduced thioredoxin + L Methionine S oxide → H2O + L-Methionine + Oxidized thioredoxin | cytosol | 1.8.4.13, 1.8.4.14 | WP_065317689.1 | -
L methionine S oxide reductase  H2O2 | Hydrogen peroxide + L-Methionine → H2O + L Methionine S oxide | cytosol | - | WP_065317689.1 | -

Subsystem: Amino acids and related molecules